Gut microbiome atlas model msp_0480: Nitrogen metabolism
Organism: unclassified Lachnospiraceae (metagenomic species pangenome msp_0480)
4 reactions.
The model file names no subsystems; reactions are grouped by the subsystem or pathway that their identifiers have in BiGG, VMH, KEGG or MetaCyc, so a group may be only a fragment of its pathway.

reaction | equation | compartment | EC | gene rule | PMID
rxn01016: ATP:carbamate phosphotransferase | ADP + Carbamoylphosphate → ATP + H+ + Carbamate | cytosol | 2.7.2.2 | - | -
rxn14250: ethylnitronate:oxygen 2-oxidoreductase (nitrite-forming) | O2 + FMNH2 + Ethylnitronate → H2O + FMN + Acetaldehyde + Nitrite | cytosol | 1.13.12.16 | - | -
rxn00567: Ferrocytochrome-c:oxygen oxidoreductase | 2 H+ + Nitrite + Cytochrome c2+ → H2O + Cytochrome c3+ + NO | cytosol | 1.7.2.1 | - | -
rxn03978: ammonia:ferricytochrome-c oxidoreductase | 2 H2O + NH3 + 6 Cytochrome c3+ → 8 H+ + Nitrite + 6 Cytochrome c2+ | cytosol | 1.7.2.2 | - | -